Membrane Lipid Metabolism in Pseudodonghicola xiamenensis DSM 18339
Subsystem of EMBL GEMs Pseudodonghicola xiamenensis DSM 18339, a genome-scale metabolic model of Pseudodonghicola xiamenensis DSM 18339. It holds 59 reactions and 40 genes.
The model file names no subsystems; reactions are grouped by the subsystem or pathway that their identifiers have in BiGG, VMH, KEGG or MetaCyc, so a group may be only a fragment of its pathway.

reaction | equation | compartment | EC | gene rule | PMID
Acyl-CoA dehydrogenase (butanoyl-CoA) | Butanoyl-CoA + FAD <-> Crotonoyl-CoA + FADH2 | cytosol | 1.3.99.3 | WP_028093084.1 or WP_028093798.1 or WP_028094557.1 or WP_028094639.1 or WP_028094658.1 or WP_028095225.1 or WP_028095660.1 or WP_035366638.1 | -
3-hydroxyacyl-CoA dehydratase (3-hydroxybutanoyl-CoA) | (S)-3-Hydroxybutanoyl-CoA <-> Crotonoyl-CoA + H2O | cytosol | 4.2.1.55 | WP_028092159.1 or WP_028093454.1 or WP_028093795.1 or WP_028093905.1 or WP_028093917.1 or WP_051312414.1 | -
Acyl-CoA dehydrogenase (hexanoyl-CoA) | FAD + Hexanoyl-CoA (n-C6:0CoA) <-> FADH2 + Trans-Hex-2-enoyl-CoA | cytosol | 1.3.99.3 | WP_028093084.1 or WP_028093798.1 or WP_028094557.1 or WP_028094639.1 or WP_028094658.1 or WP_028095225.1 or WP_028095660.1 or WP_035366638.1 | -
3-hydroxyacyl-CoA dehydratase (3-hydroxyhexanoyl-CoA) | (S)-3-Hydroxyhexanoyl-CoA <-> H2O + Trans-Hex-2-enoyl-CoA | cytosol | 4.2.1.74 | WP_028092159.1 or WP_028093454.1 or WP_028093795.1 or WP_028093905.1 or WP_028093917.1 or WP_051312414.1 | -
Acyl-CoA dehydrogenase (octanoyl-CoA) | FAD + Octanoyl-CoA (n-C8:0CoA) <-> FADH2 + Trans-Oct-2-enoyl-CoA | cytosol | 1.3.99.3 | WP_028093084.1 or WP_028093798.1 or WP_028094557.1 or WP_028094639.1 or WP_028094658.1 or WP_028095225.1 or WP_035366638.1 | -
3-hydroxyacyl-CoA dehydratase (3-hydroxyoctanoyl-CoA) | (S)-3-Hydroxyoctanoyl-CoA <-> H2O + Trans-Oct-2-enoyl-CoA | cytosol | 4.2.1.74 | WP_028092159.1 or WP_028093454.1 or WP_028093795.1 or WP_028093905.1 or WP_028093917.1 or WP_051312414.1 | -
Acyl-CoA dehydrogenase (dodecanoyl-CoA) | Dodecanoyl-CoA (n-C12:0CoA) + FAD -> Trans-Dodec-2-enoyl-CoA + FADH2 | cytosol | 1.3.99.3 | WP_028093084.1 or WP_028093798.1 or WP_028094557.1 or WP_028094639.1 or WP_028094658.1 or WP_028095225.1 or WP_035366638.1 | -
3-hydroxyacyl-CoA dehydratase (3-hydroxydodecanoyl-CoA) | (S)-3-Hydroxydodecanoyl-CoA <-> Trans-Dodec-2-enoyl-CoA + H2O | cytosol | 4.2.1.74 | WP_028092159.1 or WP_028093454.1 or WP_028093795.1 or WP_028093905.1 or WP_028093917.1 or WP_051312414.1 | -
Acyl-CoA dehydrogenase (tetradecanoyl-CoA) | FAD + Tetradecanoyl-CoA (n-C14:0CoA) <-> FADH2 + Trans-Tetradec-2-enoyl-CoA | cytosol | 1.3.99.3 | WP_028093084.1 or WP_028093798.1 or WP_028094557.1 or WP_028094639.1 or WP_028094658.1 or WP_028095225.1 or WP_035366638.1 | -
3-cis-2-trans-enoyl-CoA isomerase | Tetradecenoyl-CoA (n-C14:1CoA) <-> Trans-Tetradec-2-enoyl-CoA | cytosol | 5.3.3.8 | WP_028092159.1 or WP_028093795.1 or WP_028093905.1 or WP_028093917.1 or WP_051312414.1 | -
3-hydroxyacyl-CoA dehydratase (3-hydroxytetradecanoyl-CoA) | (S)-3-Hydroxytetradecanoyl-CoA <-> H2O + Trans-Tetradec-2-enoyl-CoA | cytosol | 4.2.1.74 | WP_028092159.1 or WP_028093454.1 or WP_028093795.1 or WP_028093905.1 or WP_028093917.1 or WP_051312414.1 | -
Acyl-CoA dehydrogenase (octadecanoyl-CoA) | FAD + Stearoyl-CoA (n-C18:0CoA) <-> FADH2 + Trans-Octadec-2-enoyl-CoA | cytosol | - | WP_028093084.1 or WP_028093798.1 or WP_028094557.1 or WP_028094639.1 or WP_028094658.1 or WP_028095225.1 or WP_035366638.1 | -
3-cis-2-trans-enoyl-CoA isomerase | Octadecenoyl-CoA (n-C18:1CoA) <-> Trans-Octadec-2-enoyl-CoA | cytosol | 5.3.3.8 | WP_028092159.1 or WP_028093795.1 or WP_028093905.1 or WP_028093917.1 or WP_051312414.1 | -
3-hydroxyacyl-CoA dehydratase (3-hydroxyoctadecanoyl-CoA) | (S)-3-Hydroxyoctadecanoyl-CoA <-> H2O + Trans-Octadec-2-enoyl-CoA | cytosol | 4.2.1.134 | WP_028092159.1 or WP_028093795.1 or WP_028093905.1 or WP_028093917.1 or WP_051312414.1 | -
3-cis-2-trans-enoyl-CoA isomerase | Hexadecenoyl-CoA (n-C16:1CoA) <-> Trans-Hexadec-2-enoyl-CoA | cytosol | 5.3.3.8 | WP_028092159.1 or WP_028093795.1 or WP_028093905.1 or WP_028093917.1 or WP_051312414.1 | -
Acyl-CoA dehydrogenase (hexadecanoyl-CoA) | FAD + Palmitoyl-CoA (n-C16:0CoA) <-> FADH2 + Trans-Hexadec-2-enoyl-CoA | cytosol | 1.3.99.3 | WP_028093084.1 or WP_028093798.1 or WP_028094557.1 or WP_028094639.1 or WP_028094658.1 or WP_028095225.1 or WP_035366638.1 | -
3-hydroxyacyl-CoA dehydratase (3-hydroxyhexadecanoyl-CoA) | (S)-3-Hydroxyhexadecanoyl-CoA <-> H2O + Trans-Hexadec-2-enoyl-CoA | cytosol | 4.2.1.74 | WP_028092159.1 or WP_028093454.1 or WP_028093795.1 or WP_028093905.1 or WP_028093917.1 or WP_051312414.1 | -
Acetyl-CoA C-acetyltransferase | 2 Acetyl-CoA <-> Acetoacetyl-CoA + CoA | cytosol | 2.3.1.9 | WP_028092374.1 or WP_028092963.1 or WP_028093292.1 or WP_028093790.1 or WP_028093886.1 | -
3-hydroxyacyl-CoA dehydrogenase (acetoacetyl-CoA) | Acetoacetyl-CoA + H+ + NADH <-> (S)-3-Hydroxybutanoyl-CoA + NAD+ | cytosol | 1.1.1.35 | WP_028093010.1 or WP_028094800.1 | -
3-hydroxyacyl-CoA dehydrogenase (acetoacetyl-CoA) | (S)-3-Hydroxybutanoyl-CoA + NAD+ -> Acetoacetyl-CoA + H+ + NADH | cytosol | 1.1.1.35 | WP_028092056.1 or WP_028093795.1 | -
3-ketoacyl-CoA thiolase | Acetoacetyl-CoA + CoA -> 2 Acetyl-CoA | cytosol | 2.3.1.9 | WP_028092872.1 | -
Acetyl-CoA C-acyltransferase (butanoyl-CoA) (r) | Acetyl-CoA + Butanoyl-CoA <-> 3-Oxohexanoyl-CoA + CoA | cytosol | 2.3.1.9 | WP_028092374.1 or WP_028093796.1 | -
3-hydroxyacyl-CoA dehydrogenase (3-oxohexanoyl-CoA) | 3-Oxohexanoyl-CoA + H+ + NADH <-> (S)-3-Hydroxyhexanoyl-CoA + NAD+ | cytosol | 1.1.1.35 | WP_028093010.1 or WP_028094800.1 | -
3-hydroxyacyl-CoA dehydrogenase (3-oxohexanoyl-CoA) | (S)-3-Hydroxyhexanoyl-CoA + NAD+ -> 3-Oxohexanoyl-CoA + H+ + NADH | cytosol | 1.1.1.35 | WP_028092056.1 or WP_028093795.1 | -
Acetyl-CoA C-acyltransferase (hexanoyl-CoA) (r) | Acetyl-CoA + Hexanoyl-CoA (n-C6:0CoA) <-> 3-Oxooctanoyl-CoA + CoA | cytosol | 2.3.1.9 | WP_028092374.1 or WP_028093796.1 | -
3-hydroxyacyl-CoA dehydrogenase (3-oxooctanoyl-CoA) | 3-Oxooctanoyl-CoA + H+ + NADH <-> (S)-3-Hydroxyoctanoyl-CoA + NAD+ | cytosol | 1.1.1.35 | WP_028093010.1 or WP_028094800.1 | -
3-hydroxyacyl-CoA dehydrogenase (3-oxooctanoyl-CoA) | (S)-3-Hydroxyoctanoyl-CoA + NAD+ -> 3-Oxooctanoyl-CoA + H+ + NADH | cytosol | 1.1.1.35 | WP_028092056.1 or WP_028093795.1 | -
Acetyl-CoA C-acyltransferase (octanoyl-CoA) (r) | Acetyl-CoA + Octanoyl-CoA (n-C8:0CoA) <-> 3-Oxodecanoyl-CoA + CoA | cytosol | 2.3.1.9 | WP_028092374.1 or WP_028093796.1 | -
3-hydroxyacyl-CoA dehydrogenase (3-oxodecanoyl-CoA) | 3-Oxodecanoyl-CoA + H+ + NADH <-> (S)-3-Hydroxydecanoyl-CoA + NAD+ | cytosol | 1.1.1.35 | WP_028093010.1 or WP_028094800.1 | -
3-hydroxyacyl-CoA dehydratase (3-hydroxydecanoyl-CoA) | (S)-3-Hydroxydecanoyl-CoA <-> Trans-Dec-2-enoyl-CoA + H2O | cytosol | 4.2.1.74 | WP_028092159.1 or WP_028093454.1 or WP_028093795.1 or WP_028093905.1 or WP_028093917.1 or WP_051312414.1 | -
Acyl-CoA dehydrogenase (decanoyl-CoA) | Decanoyl-CoA (n-C10:0CoA) + FAD <-> Trans-Dec-2-enoyl-CoA + FADH2 | cytosol | 1.3.99.3 | WP_028093084.1 or WP_028093798.1 or WP_028094557.1 or WP_028094639.1 or WP_028094658.1 or WP_028095225.1 or WP_035366638.1 | -
3-hydroxyacyl-CoA dehydrogenase (3-oxodecanoyl-CoA) | (S)-3-Hydroxydecanoyl-CoA + NAD+ -> 3-Oxodecanoyl-CoA + H+ + NADH | cytosol | 1.1.1.35 | WP_028092056.1 or WP_028093795.1 | -
Acetyl-CoA C-acyltransferase (dodecanoyl-CoA) (r) | Acetyl-CoA + Dodecanoyl-CoA (n-C12:0CoA) <-> 3-Oxotetradecanoyl-CoA + CoA | cytosol | 2.3.1.9 | WP_028092374.1 | -
3-hydroxyacyl-CoA dehydrogenase (3-oxotetradecanoyl-CoA) | 3-Oxotetradecanoyl-CoA + H+ + NADH <-> (S)-3-Hydroxytetradecanoyl-CoA + NAD+ | cytosol | 1.1.1.35 | WP_028093010.1 or WP_028094800.1 | -
3-hydroxyacyl-CoA dehydrogenase (3-oxotetradecanoyl-CoA) | (S)-3-Hydroxytetradecanoyl-CoA + NAD+ -> 3-Oxotetradecanoyl-CoA + H+ + NADH | cytosol | 1.1.1.35 | WP_028092056.1 or WP_028093795.1 | -
Acetyl-CoA C-acyltransferase (tetradecanoyl-CoA) (r) | Acetyl-CoA + Tetradecanoyl-CoA (n-C14:0CoA) <-> 3-Oxohexadecanoyl-CoA + CoA | cytosol | 2.3.1.9 | WP_028092374.1 or WP_028093796.1 | -
3-hydroxyacyl-CoA dehydrogenase (3-oxohexadecanoyl-CoA) | 3-Oxohexadecanoyl-CoA + H+ + NADH <-> (S)-3-Hydroxyhexadecanoyl-CoA + NAD+ | cytosol | 1.1.1.35 | WP_028093010.1 or WP_028094800.1 | -
3-hydroxyacyl-CoA dehydrogenase (3-oxohexadecanoyl-CoA) | (S)-3-Hydroxyhexadecanoyl-CoA + NAD+ -> 3-Oxohexadecanoyl-CoA + H+ + NADH | cytosol | 1.1.1.35 | WP_028092056.1 or WP_028093795.1 | -
Acetyl-CoA acyltransferase (hexadecanoyl-CoA), (r) | 3-Oxooctadecanoyl-CoA + CoA <-> Acetyl-CoA + Palmitoyl-CoA (n-C16:0CoA) | cytosol | - | WP_028092374.1 | -
Acetyl-CoA carboxylase | Acetyl-CoA + ATP + Bicarbonate -> ADP + H+ + Malonyl-CoA + Phosphate | cytosol | 6.4.1.2 | WP_028094786.1 and WP_028095027.1 and WP_028095028.1 and WP_051312303.1 | -
Malonyl-CoA-ACP transacylase | Acyl carrier protein + Malonyl-CoA <-> CoA + Malonyl-[acyl-carrier protein] | cytosol | 2.3.1.86 | WP_028091984.1 or (WP_028091984.1 and WP_028091986.1) | -
Fatty acid biosynthesis (n-C12:0) | Acetoacetyl-ACP + 14 H+ + 4 Malonyl-[acyl-carrier protein] + 10 NADPH -> 4 Acyl carrier protein + 4 CO2 + Dodecanoyl-ACP (n-C12:0ACP) + 5 H2O + 10 NADP+ | cytosol | - | (WP_028091985.1 and WP_028091988.1 and WP_028092144.1 and WP_028093119.1) or (WP_028091985.1 and WP_028091988.1 and WP_028092333.1 and WP_028093119.1) or (WP_028091985.1 and WP_028092144.1 and WP_028092334.1 and WP_028093119.1) or (WP_028091985.1 and WP_028092333.1 and WP_028092334.1 and WP_028093119.1) | -
Acetyl-CoA ACP transacylase | Acyl carrier protein + Acetyl-CoA <-> Acetyl-ACP + CoA | cytosol | 2.3.1.86 | WP_028091988.1 or WP_028092048.1 or WP_028092334.1 or (WP_028091986.1 and WP_028092048.1) or (WP_028091986.1 and WP_028094631.1) | -
Beta-ketoacyl-ACP synthase | Acetyl-ACP + H+ + Malonyl-[acyl-carrier protein] -> Acyl carrier protein + Acetoacetyl-ACP + CO2 | cytosol | 2.3.1.86 | WP_028091988.1 or WP_028092048.1 or WP_028092272.1 or WP_028092334.1 or WP_028094631.1 | -
Fatty acid biosynthesis (n-C14:0) | Acetoacetyl-ACP + 17 H+ + 5 Malonyl-[acyl-carrier protein] + 12 NADPH -> 5 Acyl carrier protein + 5 CO2 + 6 H2O + Myristoyl-ACP (n-C14:0ACP) + 12 NADP+ | cytosol | - | (WP_028091985.1 and WP_028091988.1 and WP_028092144.1 and WP_028093119.1) or (WP_028091985.1 and WP_028091988.1 and WP_028092333.1 and WP_028093119.1) or (WP_028091985.1 and WP_028092144.1 and WP_028092334.1 and WP_028093119.1) or (WP_028091985.1 and WP_028092333.1 and WP_028092334.1 and WP_028093119.1) | -
Fatty acid biosynthesis (n-C14:1) | Acetoacetyl-ACP + 16 H+ + 5 Malonyl-[acyl-carrier protein] + 11 NADPH -> 5 Acyl carrier protein + 5 CO2 + 6 H2O + 11 NADP+ + Cis-tetradec-7-enoyl-[acyl-carrier protein] (n-C14:1) | cytosol | - | WP_028091985.1 and WP_028092144.1 and WP_028092333.1 and WP_028092334.1 and WP_028093119.1 | -
Fatty acid biosynthesis (n-C16:0) | Acetoacetyl-ACP + 20 H+ + 6 Malonyl-[acyl-carrier protein] + 14 NADPH -> 6 Acyl carrier protein + 6 CO2 + 7 H2O + 14 NADP+ + Palmitoyl-ACP (n-C16:0ACP) | cytosol | - | (WP_028091985.1 and WP_028091988.1 and WP_028092144.1 and WP_028093119.1) or (WP_028091985.1 and WP_028091988.1 and WP_028092333.1 and WP_028093119.1) or (WP_028091985.1 and WP_028092144.1 and WP_028092334.1 and WP_028093119.1) or (WP_028091985.1 and WP_028092333.1 and WP_028092334.1 and WP_028093119.1) | -
Fatty acid biosynthesis (n-C16:1) | Acetoacetyl-ACP + 19 H+ + 6 Malonyl-[acyl-carrier protein] + 13 NADPH -> 6 Acyl carrier protein + 6 CO2 + 7 H2O + Cis-hexadec-9-enoyl-[acyl-carrier protein] (n-C16:1) + 13 NADP+ | cytosol | - | WP_028091985.1 and WP_028092144.1 and WP_028092333.1 and WP_028092334.1 and WP_028093119.1 | -
Fatty acid biosynthesis (n-C18:1) | Acetoacetyl-ACP + 22 H+ + 7 Malonyl-[acyl-carrier protein] + 15 NADPH -> 7 Acyl carrier protein + 7 CO2 + 8 H2O + 15 NADP+ + Cis-octadec-11-enoyl-[acyl-carrier protein] (n-C18:1) | cytosol | - | WP_028091985.1 and WP_028091988.1 and WP_028092144.1 and WP_028092333.1 and WP_028092334.1 and WP_028093119.1 | -
3-hydroxy-myristoyl-ACP synthesis | Dodecanoyl-ACP (n-C12:0ACP) + 2 H+ + Malonyl-[acyl-carrier protein] + NADPH -> (R)-3-Hydroxytetradecanoyl-[acyl-carrier protein] + Acyl carrier protein + CO2 + NADP+ | cytosol | - | (WP_028091985.1 and WP_028091988.1) or (WP_028091985.1 and WP_028092334.1) | -
Beta-ketoacyl-ACP synthase (2) | Acetyl-CoA + H+ + Malonyl-[acyl-carrier protein] -> Acetoacetyl-ACP + CO2 + CoA | cytosol | 2.3.1.180 | WP_028091988.1 or WP_028092048.1 or WP_028094631.1 | -
Malonyl-ACP decarboxylase | H+ + Malonyl-[acyl-carrier protein] -> Acetyl-ACP + CO2 | cytosol | 4.1.1.87 | WP_028091988.1 or WP_028092048.1 or WP_028092272.1 or WP_028092334.1 | -
Acetyl-CoA C-acyltransferase (decanoyl-CoA) (r) | 3-Oxododecanoyl-CoA + CoA -> Acetyl-CoA + Decanoyl-CoA (n-C10:0CoA) | cytosol | 2.3.1.9 | WP_028092374.1 | -
CDP-Diacylglycerol pyrophostatase (Ecoli) | H2O + 0.02 CDPdiacylglycerol (E coli) -> CMP + 2 H+ + 0.02 Phosphatidate (E.coli) | cytosol | - | - | -
CDP-Diacylglycerol synthetase (Ecoli) | CTP + H+ + 0.02 Phosphatidate (E.coli) <-> Diphosphate + 0.02 CDPdiacylglycerol (E coli) | cytosol | - | WP_028092140.1 | -
3-hydroxyacyl-CoA dehydrogenase (3-oxododecanoyl-CoA) | 3-Oxododecanoyl-CoA + H+ + NADH <-> (S)-3-Hydroxydodecanoyl-CoA + NAD+ | cytosol | 1.1.1.35 | WP_028093010.1 or WP_028094800.1 | -
3-hydroxyacyl-CoA dehydrogenase (3-oxododecanoyl-CoA) | (S)-3-Hydroxydodecanoyl-CoA + NAD+ -> 3-Oxododecanoyl-CoA + H+ + NADH | cytosol | 1.1.1.35 | WP_028092056.1 or WP_028093795.1 | -
3-hydroxyacyl-CoA dehydrogenase (3-oxooctadecanoyl-CoA), peroxisomal | 3-Oxooctadecanoyl-CoA + H+ + NADH <-> (S)-3-Hydroxyoctadecanoyl-CoA + NAD+ | cytosol | 1.1.1.35 | WP_028093010.1 or WP_028094800.1 | -
3-hydroxyacyl-CoA dehydrogenase (3-oxooctadecanoyl-CoA) | (S)-3-Hydroxyoctadecanoyl-CoA + NAD+ -> 3-Oxooctadecanoyl-CoA + H+ + NADH | cytosol | 1.1.1.35 | WP_028093795.1 | -